Gut microbiome atlas model msp_0515: Glycerolipid metabolism
Organism: unclassified Clostridium (metagenomic species pangenome msp_0515)
15 reactions.
The model file names no subsystems; reactions are grouped by the subsystem or pathway that their identifiers have in BiGG, VMH, KEGG or MetaCyc, so a group may be only a fragment of its pathway.

1. Glycerol:NAD+ oxidoreductase (rxn00762), EC 1.1.1.6
   NADH + H+ + Glycerone → NAD + Glycerol  (cytosol)

2. ATP:glycerol 3-phosphotransferase (rxn00615), EC 2.7.1.30
   ATP + Glycerol → ADP + Glycerol-3-phosphate  (cytosol)

3. acyl-CoA:sn-glycerol-3-phosphate 1-O-acyltransferase (rxn05901), EC 2.3.1.15
   Glycerol-3-phosphate + Acyl-CoA → CoA + 1-Acyl-sn-glycerol 3-phosphate  (cytosol)

4. 1-acylglycerol-3-phosphate O-acyltransferase (rxn06140), EC 2.3.1.51
   1-Acyl-sn-glycerol 3-phosphate + Acyl-CoA → CoA + 1,2-diacyl-sn-glycerol 3-phosphate  (cytosol)

5. Glycerol hydro-lyase (rxn00768), EC 4.2.1.30
   Glycerol → H2O + 3-Hydroxypropanal  (cytosol)

6. Glycerol:NAD+ oxidoreductase (rxn00763), EC 1.1.1.1, 1.1.1.2, 1.1.1.21, 1.1.1.72
   NADH + H+ + D-Glyceraldehyde → NAD + Glycerol  (cytosol)

7. Glycerol:NADP+ oxidoreductase (rxn00765), EC 1.1.1.1, 1.1.1.2, 1.1.1.21, 1.1.1.72
   NADPH + H+ + D-Glyceraldehyde → NADP + Glycerol  (cytosol)

8. D-Glyceraldehyde:NAD+ oxidoreductase (rxn01286), EC 1.2.1.3
   H2O + NAD + D-Glyceraldehyde → NADH + 2 H+ + Glycerate  (cytosol)

9. Digalactosyl-diacylglycerol galactohydrolase (rxn11609), EC 3.2.1.22
   H2O + DGDG → Galactose + MGDG  (cytosol)

10. Glycerol-ester acylhydrolase (rxn00983), EC 3.1.1.23, 3.1.1.79
   H2O + Glyceride → Carboxylic acid + H+ + Glycerol  (cytosol)

11. ATP:1,2-diacylglycerol 3-phosphotransferase (rxn06139), EC 2.7.1.107
   ATP + 1,2-Diacyl-sn-glycerol → ADP + 1,2-diacyl-sn-glycerol 3-phosphate  (cytosol)

12. 1,2-Diacyl-sn-glycerol acylhydrolase (rxn06217), EC 3.1.1.3, 3.1.1.79
   H2O + 1,2-Diacyl-sn-glycerol → Carboxylic acid + H+ + Glyceride  (cytosol)

13. UDPglucose:1,2-diacylglycerol 3-D-glucosyltransferase (rxn06219), EC 2.4.1.157
   UDP-glucose + 1,2-Diacyl-sn-glycerol ⇌ UDP + Glcbeta1->3acyl2Gro  (cytosol)

14. Diglucosyl diacylglycerol synthase (rxn06671), EC 2.4.1.-
   UDP-glucose + Glcbeta1->3acyl2Gro ⇌ UDP + Diglucosyl-diacylglycerol  (cytosol)

15. Phosphatidylglycerol:membrane-derived-oligosaccharide-D-glucose (rxn06850), EC 2.7.8.20
   Phosphatidylglycerol + Diglucosyl-diacylglycerol ⇌ 1,2-Diacyl-sn-glycerol + Glycerophosphoglycoglycerolipid  (cytosol)